L-histidine biosynthesis in Acidihalobacter prosperus

Class: Amino-acid biosynthesis. Proteins placed by automatic annotation (unreviewed entries).

Sub-pathway: L-histidine from 5-phospho-alpha-D-ribose 1-diphosphate
Step 1 of 9: ATP phosphoribosyltransferase (EC 2.4.2.17). Genes: hisG (Thpro_021424, A0A1A6C3F7)
  1-(5-phospho-beta-D-ribosyl)-ATP + diphosphate = 5-phospho-alpha-D-ribose 1-diphosphate + ATP [RHEA:18473]
Step 2 of 9: phosphoribosyl-ATP diphosphatase (EC 3.6.1.31). Genes: hisE (Thpro_022503, A0A1A6C124)
  1-(5-phospho-beta-D-ribosyl)-ATP + H2O = 1-(5-phospho-beta-D-ribosyl)-5'-AMP + diphosphate + H(+) [RHEA:22828]
Step 3 of 9: phosphoribosyl-AMP cyclohydrolase (EC 3.5.4.19); phosphoribosyl-ATP diphosphatase (EC 3.6.1.31). Genes: hisI (Thpro_022504, A0A1A6C128)
  1-(5-phospho-beta-D-ribosyl)-5'-AMP + H2O = 1-(5-phospho-beta-D-ribosyl)-5-[(5-phospho-beta-D-ribosylamino)methylideneamino]imidazole-4-carboxamide [RHEA:20049]
  1-(5-phospho-beta-D-ribosyl)-ATP + H2O = 1-(5-phospho-beta-D-ribosyl)-5'-AMP + diphosphate + H(+) [RHEA:22828]
Step 4 of 9: 1-(5-phosphoribosyl)-5-[(5-phosphoribosylamino)methylideneamino]imidazole-4-carboxamide isomerase (EC 5.3.1.16). Genes: hisA (Thpro_022506, A0A1A6C115)
  1-(5-phospho-beta-D-ribosyl)-5-[(5-phospho-beta-D-ribosylamino)methylideneamino]imidazole-4-carboxamide = 5-[(5-phospho-1-deoxy-D-ribulos-1-ylimino)methylamino]-1-(5-phospho-beta-D-ribosyl)imidazole-4-carboxamide [RHEA:15469]
Step 5 of 9: imidazole glycerol-phosphate synthase (EC 4.3.2.10). Genes: hisF (Thpro_022505, A0A1A6C122)
  5-[(5-phospho-1-deoxy-D-ribulos-1-ylimino)methylamino]-1-(5-phospho-beta-D-ribosyl)imidazole-4-carboxamide + L-glutamine = D-erythro-1-(imidazol-4-yl)glycerol 3-phosphate + 5-amino-1-(5-phospho-beta-D-ribosyl)imidazole-4-carboxamide + L-glutamate + H(+) [RHEA:24793]
Step 5 of 9: imidazole glycerol-phosphate synthase (EC 4.3.2.10); glutaminase (EC 3.5.1.2). Genes: hisH (Thpro_022507, A0A1A6C116)
  5-[(5-phospho-1-deoxy-D-ribulos-1-ylimino)methylamino]-1-(5-phospho-beta-D-ribosyl)imidazole-4-carboxamide + L-glutamine = D-erythro-1-(imidazol-4-yl)glycerol 3-phosphate + 5-amino-1-(5-phospho-beta-D-ribosyl)imidazole-4-carboxamide + L-glutamate + H(+) [RHEA:24793]
  L-glutamine + H2O = L-glutamate + NH4(+) [RHEA:15889]
Step 6 of 9: imidazoleglycerol-phosphate dehydratase (EC 4.2.1.19). Genes: hisB (Thpro_022508, A0A1A6C129)
  D-erythro-1-(imidazol-4-yl)glycerol 3-phosphate = 3-(imidazol-4-yl)-2-oxopropyl phosphate + H2O [RHEA:11040]
Step 7 of 9: histidinol-phosphate transaminase (EC 2.6.1.9). Genes: hisC (Thpro_020263, A0A1A6C7L0)
  L-histidinol phosphate + 2-oxoglutarate = 3-(imidazol-4-yl)-2-oxopropyl phosphate + L-glutamate [RHEA:23744]
Step 9 of 9: histidinol dehydrogenase (EC 1.1.1.23). Genes: hisD (Thpro_021422, A0A1A6C3F8)
  L-histidinol + 2 NAD(+) + H2O = L-histidine + 2 NADH + 3 H(+) [RHEA:20641]

Not placed at a step:
Other members. Genes: hisZ (Thpro_023058, A0A1A6C2M4)
